A KEGG organism pathway
Organism: Coriobacterium glomerans (Prokaryotes > Bacteria > Actinomycetota > Coriobacterium)
Derived from the reference map by orthology, which does not show that the pathway is active here.
Only part of this genome's gene assignments is listed here.

[Genes]
  Corgl_0101: glycoside hydrolase family 2 TIM barrel [K01190; EC 3.2.1.23]
  Corgl_0315: Beta-glucuronidase [K01190; EC 3.2.1.23]
  Corgl_1219: glycoside hydrolase family 29 (alpha-L-fucosidase) [K01206; EC 3.2.1.51]
  Corgl_1761: glycoside hydrolase family 29 (alpha-L-fucosidase) [K01206; EC 3.2.1.51]

The pathway described above: Other glycan degradation - Coriobacterium glomerans
KEGG pathway cgo00511
Class: Metabolism > Glycan biosynthesis and metabolism
